# Lipid metabolism > glycerolipid biosynthesis > phosphatidylethanolamine > mitochondrial phosphatidylserine decarboxylation pathway > membrane juxtaposition-dependent route > MICOS complex > component Mic60

Organism: Avicennia marina
Source: MapMan bin assignment (PLAZA 5.0)

Genes assigned to this bin (2):
- MSTRG.23325
- MSTRG.2547

Identifier: 5.2.4.3.2.1.1
Parent bin: Lipid metabolism > glycerolipid biosynthesis > phosphatidylethanolamine > mitochondrial phosphatidylserine decarboxylation pathway > membrane juxtaposition-dependent route > MICOS complex
